Tricarboxylic acid cycle in Micrococcus cohnii

Class: Carbohydrate metabolism. Proteins placed by automatic annotation (unreviewed entries).

Sub-pathway: succinyl-CoA from 2-oxoglutarate (dehydrogenase route)
Step 1 of 1: dihydrolipoyllysine-residue succinyltransferase (EC 2.3.1.61); oxoglutarate dehydrogenase (succinyl-transferring) (EC 1.2.4.2). Genes: HDA30_000422 (A0A7W7M2I8)
  N(6)-[(R)-dihydrolipoyl]-L-lysyl-[protein] + succinyl-CoA = N(6)-[(R)-S(8)-succinyldihydrolipoyl]-L-lysyl-[protein] + CoA [RHEA:15213]
  N(6)-[(R)-lipoyl]-L-lysyl-[protein] + 2-oxoglutarate + H(+) = N(6)-[(R)-S(8)-succinyldihydrolipoyl]-L-lysyl-[protein] + CO2 [RHEA:12188]

Sub-pathway: succinate from succinyl-CoA (ligase route)
Step 1 of 1: succinate--CoA ligase (ADP-forming) (EC 6.2.1.5); succinate--CoA ligase (GDP-forming) (EC 6.2.1.4). Genes: sucC (HDA30_000036, A0A7W7GLB4), sucD (HDA30_000037, A0A7W7GM09)
  succinate + ATP + CoA = succinyl-CoA + ADP + phosphate [RHEA:17661]
  GTP + succinate + CoA = succinyl-CoA + GDP + phosphate [RHEA:22120]

Sub-pathway: fumarate from succinate (eukaryal route)
Step 1 of 1: succinate dehydrogenase (EC 1.3.5.1). Genes: HDA30_000090 (A0A7W7DWJ7)
  a quinone + succinate = fumarate + a quinol [RHEA:40523]

Sub-pathway: (S)-malate from fumarate
Step 1 of 1: fumarate hydratase (EC 4.2.1.2). Genes: fumC (HDA30_000120, A0A7W7M1V9)
  (S)-malate = fumarate + H2O [RHEA:12460]

Sub-pathway: oxaloacetate from (S)-malate (quinone route)
Step 1 of 1: malate dehydrogenase (quinone) (EC 1.1.5.4). Genes: mqo (HDA30_000492, A0A7W7GMS6)
  (S)-malate + a quinone = a quinol + oxaloacetate [RHEA:46012]

Sub-pathway: isocitrate from oxaloacetate
Step 1 of 2: citrate synthase (unknown stereospecificity) (EC 2.3.3.16); citrate (Si)-synthase (EC 2.3.3.1). Genes: HDA30_000978 (A0A7W7GNP1), HDA30_001085 (A0A7W7GNW2)
  oxaloacetate + acetyl-CoA + H2O = citrate + CoA + H(+) [RHEA:16845]
Step 2 of 2: aconitate hydratase (EC 4.2.1.3). Genes: HDA30_000883 (A0A7W7M380)
  citrate = D-threo-isocitrate [RHEA:10336]
